Organism: Brachypodium distachyon
Source: MapMan bin assignment (PLAZA 5.0)

Genes assigned to this bin (1):
- LOC100836599 (protein COFACTOR ASSEMBLY OF COMPLEX C SUBUNIT B CCB4, chloroplastic)

MapMan bin: Photosynthesis > photophosphorylation > cytochrome b6/f complex > assembly > CCB cytochrome b6 maturation system (system IV) > assembly factor (CCB4)
Identifier: 1.1.2.9.1.4
Parent bin: Photosynthesis > photophosphorylation > cytochrome b6/f complex > assembly > CCB cytochrome b6 maturation system (system IV)
